Pathway: Ubiquinone and other terpenoid-quinone biosynthesis - Parasaccharibacter sp. TMW 2.1888
KEGG pathway parz00130
Organism: Parasaccharibacter sp. TMW 2.1888 (Prokaryotes > Bacteria > Alphaproteobacteria > Parasaccharibacter)
The steps and any description are KEGG's general ones. This genome's genes are matched to them by orthology.
Class: Metabolism > Metabolism of cofactors and vitamins

[Ubiquinone biosynthesis, prokaryotes, chorismate (+ polyprenyl-PP) => ubiquinol (module M00117, partly present)]
Step 1: Chorismate <=> 4-Hydroxybenzoate. Reaction R01302. No gene is listed for this step.
Step 2: 4-Hydroxybenzoate + all-trans-Polyprenyl diphosphate => 4-Hydroxy-3-polyprenylbenzoate. all-trans-Polyprenyl diphosphate + 4-Hydroxybenzoate <=> 4-Hydroxy-3-polyprenylbenzoate + Diphosphate (R05000, EC 2.5.1.39). Catalysed by 4-hydroxybenzoate polyprenyltransferase: ubiA (DTQ13_00390).
Step 3: 4-Hydroxy-3-polyprenylbenzoate => 2-Polyprenylphenol. Reaction R04985. No gene is listed for this step.
Step 4: 2-Polyprenylphenol => 2-Polyprenyl-6-hydroxyphenol. Reaction R08768. No gene is listed for this step.
Step 5: 2-Polyprenyl-6-hydroxyphenol => 2-Polyprenyl-6-methoxyphenol. 2-Polyprenyl-6-hydroxyphenol + S-Adenosyl-L-methionine <=> 2-Polyprenyl-6-methoxyphenol + S-Adenosyl-L-homocysteine (R08769, EC 2.1.1.222). Catalysed by 2-polyprenyl-6-hydroxyphenyl methylase / 3-demethylubiquinone-9 3-methyltransferase: DTQ13_00590.
Step 6: 2-Polyprenyl-6-methoxyphenol => 2-Methoxy-6-all-trans-polyprenyl-1,4-benzoquinol. 2-Polyprenyl-6-methoxyphenol + Oxygen <=> 2-Methoxy-6-all-trans-polyprenyl-1,4-benzoquinol + H2O (R12658, EC 1.14.13.-). Catalysed by 2-octaprenyl-6-methoxyphenol hydroxylase: DTQ13_02285.
Step 7: 2-Methoxy-6-all-trans-polyprenyl-1,4-benzoquinol => 5-Methoxy-2-methyl-3-(all-trans-polyprenyl)benzene-1,4-diol. S-Adenosyl-L-methionine + 2-Methoxy-6-all-trans-polyprenyl-1,4-benzoquinol <=> S-Adenosyl-L-homocysteine + 5-Methoxy-2-methyl-3-(all-trans-polyprenyl)benzene-1,4-diol (R09737, EC 2.1.1.201). Catalysed by demethylmenaquinone methyltransferase / 2-methoxy-6-polyprenyl-1,4-benzoquinol methylase: DTQ13_09160.
Step 8: 5-Methoxy-2-methyl-3-(all-trans-polyprenyl)benzene-1,4-diol => 3-Demethylubiquinol. Reaction R12067. No gene is listed for this step.
Step 9: 3-Demethylubiquinol => Ubiquinol. S-Adenosyl-L-methionine + 3-Demethylubiquinol <=> S-Adenosyl-L-homocysteine + Ubiquinol (R12657, EC 2.1.1.64). Catalysed by 2-polyprenyl-6-hydroxyphenyl methylase / 3-demethylubiquinone-9 3-methyltransferase: DTQ13_00590.

[Further reactions]
  Demethylmenaquinol => Menaquinol. Demethylmenaquinol + S-Adenosyl-L-methionine <=> Menaquinol + S-Adenosyl-L-homocysteine (R09736, EC 2.1.1.163). Catalysed by demethylmenaquinone methyltransferase / 2-methoxy-6-polyprenyl-1,4-benzoquinol methylase: DTQ13_09160.
  Phylloquinone => Phylloquinol. Phylloquinone + NADH + H+ <=> Phylloquinol + NAD+ (R03816, EC 1.6.5.2). Catalysed by NAD(P)H dehydrogenase (quinone): DTQ13_04340.
  Menaquinone => Menaquinol. Menaquinone + H+ + NADH <=> Menaquinol + NAD+ (R02964, EC 1.6.5.2). Catalysed by NAD(P)H dehydrogenase (quinone): DTQ13_04340.
  2-Polyprenyl-6-methoxyphenol + Oxygen <=> 2-Polyprenyl-6-methoxy-1,4-benzoquinone + H2O (R08773, EC 1.14.13.-). Catalysed by 2-octaprenyl-6-methoxyphenol hydroxylase: DTQ13_02285.
  2-Polyprenyl-6-methoxy-1,4-benzoquinone + S-Adenosyl-L-methionine <=> 2-Polyprenyl-3-methyl-6-methoxy-1,4-benzoquinone + S-Adenosyl-L-homocysteine (R08774). Catalysed by demethylmenaquinone methyltransferase / 2-methoxy-6-polyprenyl-1,4-benzoquinol methylase: DTQ13_09160.
